Alpha-ribazole biosynthesis in Streptomyces vinaceus

Class: Nucleoside biosynthesis. Proteins placed by automatic annotation (unreviewed entries).

Sub-pathway: alpha-ribazole from 5,6-dimethylbenzimidazole
Step 1 of 2: nicotinate-nucleotide--dimethylbenzimidazole phosphoribosyltransferase (EC 2.4.2.21). Genes: cobT (CP980_23985, A0A5J6J976), cobT (CP980_26955, A0A5J6JF29)
  5,6-dimethylbenzimidazole + nicotinate beta-D-ribonucleotide = alpha-ribazole 5'-phosphate + nicotinate + H(+) [RHEA:11196]
